bile acid biosynthesis, neutral pathway in Saccharina japonica
Subsystem of sjapgem S.japonica carotenoid curated, a genome-scale metabolic model of Saccharina japonica. It holds 3 reactions and 3 genes.

1. Propanoyl-CoA:acetyl-CoA C-acyltransferase (2.3.1.176-RXN)
   3α,7α,12α-trihydroxy-24-oxo-5-β-cholestanoyl CoA + CoA => choloyl-CoA + propanoyl-CoA  (cytosol)
   Genes: (SJ21818) or (SJ09371)

2. (24E)-3α,7α,12α-trihydroxy-5β-cholest-24-enoyl-CoA hydratase (4.2.1.107-RXN)
   (24R,25R)-3α,7α,12α,24-tetrahydroxy-5β-cholestanoyl CoA <=> (24E)-3α,7α,12α-trihydroxy-5β-cholest-24-enoyl-CoA + H2O  (cytosol)
   Genes: SJ03584

3. (24E)-3α,7α-dihydroxy-5β-cholest-24-enoyl-CoA hydratase (RXN-9847)
   (24E)-3α,7α-dihydroxy-5β-cholest-24-enoyl-CoA + H2O => (24R,25R)-3α,7α,24-trihydroxy-5β-cholestanoyl CoA  (cytosol)
   Genes: SJ03584

Genes: SJ21818, SJ09371, SJ03584